Folate Metabolism in Sporosarcina newyorkensis 2681
Subsystem of EMBL GEMs Sporosarcina newyorkensis 2681, a genome-scale metabolic model of Sporosarcina newyorkensis 2681. It holds 11 reactions and 10 genes.
The model file names no subsystems; reactions are grouped by the subsystem or pathway that their identifiers have in BiGG, VMH, KEGG or MetaCyc, so a group may be only a fragment of its pathway.

reaction | equation | compartment | EC | gene rule | PMID
Alkaline phosphatase  Dihydroneopterin | 2-Amino-4-hydroxy-6-(erythro-1,2,3-trihydroxypropyl)dihydropteridine triphosphate + 3 H2O => Dihydroneopterin + 2 H+ + 3 Phosphate | cytosol | 3.1.3.1 | WP_078818631.1 | -
Glycolaldehyde dehydrogenase | Glycolaldehyde + H2O + NAD+ => Glycolate + 2 H+ + NADH | cytosol | 1.2.1.21 | WP_009498734.1 or WP_009766382.1 | -
2-amino-4-hydroxy-6-hydroxymethyldihydropteridine diphosphokinase | ATP + 2 Amino 4 hydroxy 6 hydroxymethyl 7 8 dihydropteridine => AMP + H+ + 2 Amino 4 hydroxy 6 hydroxymethyl 7 8 dihydropteridine diphosphate | cytosol | - | WP_009499454.1 | -
Dihydropteroate synthase | 4-Aminobenzoate + 2 Amino 4 hydroxy 6 hydroxymethyl 7 8 dihydropteridine diphosphate => Dihydropteroate + Diphosphate | cytosol | 2.5.1.15 | WP_009499452.1 | -
Methylenetetrahydrofolate dehydrogenase (NADP) | 5,10-Methylenetetrahydrofolate + NADP+ <=> 5,10-Methenyltetrahydrofolate + NADPH | cytosol | 1.5.1.5 | WP_040758111.1 | -
Methenyltetrahydrofolate cyclohydrolase | H2O + 5,10-Methenyltetrahydrofolate <=> 10-Formyltetrahydrofolate + H+ | cytosol | 3.5.4.9 | WP_009497638.1 or WP_040758111.1 | -
Formyltetrahydrofolate deformylase | 10-Formyltetrahydrofolate + H2O => Formate + H+ + 5,6,7,8-Tetrahydrofolate | cytosol | 3.5.1.10 | WP_078817711.1 | -
Formate-tetrahydrofolate ligase | ATP + Formate + 5,6,7,8-Tetrahydrofolate => 10-Formyltetrahydrofolate + ADP + Phosphate | cytosol | 6.3.4.3 | WP_040758111.1 | -
5 10 methylenetetrahydrofolatereductase  NADPH | 2 H+ + 5,10-Methylenetetrahydrofolate + NADPH => 5-Methyltetrahydrofolate + NADP+ | cytosol | 1.5.1.20 | WP_040759942.1 | -
Dihydrofolate reductase | 7,8-Dihydrofolate + NADP+ <=> NADPH + Folate | cytosol | - | WP_009496614.1 | -
Folate reductase | NADPH + Folate => 7,8-Dihydrofolate + NADP+ | cytosol | 1.5.1.3 | WP_009496614.1 | -

Genes: WP_078818631.1, WP_009496614.1, WP_009499452.1, WP_078817711.1, WP_040758111.1, WP_009498734.1, WP_009766382.1, WP_009499454.1, WP_009497638.1, WP_040759942.1